Polyisoprenoid biosynthesis

Organism: Corchorus olitorius
Source: Plant Reactome R-COL-1119367; GO: isoprenoid biosynthetic process (GO:0008299)

Inferred computationally, by protein orthology, from the curated rice pathway; names of forms and residue numbers follow that pathway's proteins.

Part of: Secondary metabolism

Steps (the source gives no order):

Step 1. isopentenyl-diphosphate delta-isomerase
Reaction: IPPP → DMAPP
Takes place in: plastid stroma
Catalyst: A0A1R3FXK9, isopentenyl-diphosphate delta-isomerase activity (EC 5.3.3.2)
Where:
  IPPP = isopentenyl diphosphate(3-)
  DMAPP = prenyl diphosphate
Follows, from another pathway: 1-hydroxy-2-methyl-2-(E)-butenyl 4-diphosphate+NAD(P)H+H+->delta3-isopentenyl-PP+NAD(P)++H2O (in Methylerythritol phosphate pathway)

Step 2. a trans-polyisoprenyln-PP+delta3-isopentenyl-PP->a trans-polyisoprenyln-PP+diphosphate
Reaction: a trans-polyisoprenyln-PP + IPPP → a trans-polyisoprenyln-PP + PPi
Takes place in: plastid stroma
Catalyst: A0A1R3JCV0, transferase activity, transferring alkyl or aryl (other than methyl) groups (EC 2.5, 2.5.1)

Step 3. di-trans,poly-cis-decaprenylcistransferase
Reaction: a cis,trans-polyisoprenyln-PP + IPPP → a cis,trans-polyisoprenyln-PP + PPi
Takes place in: plastid stroma
Catalyst: Homologues of dehydrodolichyl diphosphate synthase (LOC_OS07G41680.1), transferase activity, transferring alkyl or aryl (other than methyl) groups (EC 2.5, 2.5.1)
Where:
  Homologues of dehydrodolichyl diphosphate synthase (LOC_OS07G41680.1) = any of A0A1R3IWF7, A0A1R3IWE1, A0A1R3GM54, A0A1R3IL98, A0A1R3KYN5, A0A1R3IWE7, A0A1R3KFB1

Participating genes (9): A0A1R3FXK9, A0A1R3GM54, A0A1R3IL98, A0A1R3IWE1, A0A1R3IWE7, A0A1R3IWF7, A0A1R3JCV0, A0A1R3KFB1, A0A1R3KYN5